Glycogen biosynthesis in Streptomyces candidus

Class: Glycan biosynthesis. Proteins placed by automatic annotation (unreviewed entries).

Member: glucose-1-phosphate adenylyltransferase (EC 2.7.7.27). Genes: glgC (HNQ79_005222, A0A7X0HJK0)
  alpha-D-glucose 1-phosphate + ATP + H(+) = ADP-alpha-D-glucose + diphosphate [RHEA:12120]
Member: maltokinase (EC 2.7.1.175). Genes: HNQ79_004158 (A0A7X0HHB3)
  D-maltose + ATP = alpha-maltose 1-phosphate + ADP + H(+) [RHEA:31915]
Other members. Genes: glgB (HNQ79_004157, A0A7X0LS55)
